N-acetylneuraminate metabolism in Streptomyces reniochalinae

Class: Amino-sugar metabolism. Proteins placed by automatic annotation (unreviewed entries).

Member: N-acylneuraminate cytidylyltransferase (EC 2.7.7.43). Genes: DQ392_11680 (A0A367EPI1)
  an N-acylneuraminate + CTP = a CMP-N-acyl-beta-neuraminate + diphosphate [RHEA:11344]
